AGORA2 Terrisporobacter glycolicus ERR2221120: Galactose metabolism
Organism: Terrisporobacter glycolicus ERR2221120
4 reactions and 6 genes.

reaction | equation | compartment | EC | gene rule | PMID
Galactose-1-Phosphate Uridylyltransferase | D-galactopyranose 1-phosphate + H+ + UTP <=> Diphosphate + UDP-D-galactose(2-) | cytosol | 2.7.7.10, 2.7.7.64 | ERR2221120.contigs.RAST.CDS.3090 | -
UDPglucose 4-Epimerase | UDPglucose <=> UDP-D-galactose(2-) | cytosol | 5.1.3.2 | ERR2221120.contigs.RAST.CDS.1509 | -
UTP-Glucose-1-Phosphate Uridylyltransferase | D-Glucose 1-phosphate + H+ + UTP <=> Diphosphate + UDPglucose | cytosol | 2.7.7.9 | ERR2221120.contigs.RAST.CDS.1508 or ERR2221120.contigs.RAST.CDS.1898 | -
Tagatose-bisphosphate aldolase | D-Tagatose 1,6-biphosphate <=> Dihydroxyacetone phosphate + Glyceraldehyde 3-phosphate | cytosol | 4.1.2.40 | ERR2221120.contigs.RAST.CDS.2441 or ERR2221120.contigs.RAST.CDS.2190 | -